D-alanine biosynthesis in Aliirhizobium cellulosilyticum

Class: Amino-acid biosynthesis. Proteins placed by automatic annotation (unreviewed entries).

Sub-pathway: D-alanine from L-alanine
Step 1 of 1: alanine racemase (EC 5.1.1.1). Genes: GGE31_004002 (A0A7W6THC9), GGE31_001664 (A0A7W6XAS6)
  L-alanine = D-alanine [RHEA:20249]
